One subsystem of EMBL GEMs Vibrio mexicanus CAIM 1540, a genome-scale metabolic model of Vibrio mexicanus CAIM 1540: 13 reactions and 19 genes.
The model file names no subsystems; reactions are grouped by the subsystem or pathway that their identifiers have in BiGG, VMH, KEGG or MetaCyc, so a group may be only a fragment of its pathway.

1. Alanyl aminopeptidase (cys-gly), EC 3.4.13.18
   Cys-Gly + H2O => L-Cysteine + Glycine  (cytosol)
   Genes: WP_047047978.1 or WP_047048654.1

2. Cysteine synthase  Thiosulfate, EC 2.5.1.47, 2.5.1.49, 4.2.99.8
   O-Acetyl-L-serine + Reduced thioredoxin + Thiosulfate <=> Acetate + L-Cysteine + H+ + Sulfite + Oxidized thioredoxin  (cytosol)

3. Cysteine Desulfhydrase, EC 4.4.1.8
   L-Cysteine + H2O => Hydrogen sulfide + Ammonium + Pyruvate  (cytosol)
   Genes: WP_047048241.1

4. Cysteine synthase, EC 2.5.1.65
   O-Acetyl-L-serine + Hydrogen sulfide => Acetate + L-Cysteine + H+  (cytosol)
   Genes: WP_047045029.1

5. Cysteine desulfurase
   L-Cysteine => L-Alanine + Sulfur  (cytosol)
   Genes: WP_047048654.1

6. Sulfite reductase  NADPH2, EC 1.8.1.2
   5 H+ + 3 NADPH + Sulfite => 3 H2O + Hydrogen sulfide + 3 NADP+  (cytosol)
   Genes: WP_047043449.1 and WP_047043451.1

7. Sulfate adenyltransferase, EC 2.7.7.4
   ATP + GTP + H2O + Sulfate => Adenosine 5'-phosphosulfate + GDP + Phosphate + Diphosphate  (cytosol)
   Genes: WP_047043460.1 or (WP_047047552.1 and WP_047049773.1)

8. Adenylyl-sulfate kinase, EC 2.7.1.25
   Adenosine 5'-phosphosulfate + ATP => ADP + H+ + 3'-Phosphoadenylyl sulfate  (cytosol)
   Genes: WP_047045163.1 or WP_047047476.1

9. Phosphoadenylyl-sulfate reductase (thioredoxin), EC 1.8.4.8
   3'-Phosphoadenylyl sulfate + Reduced thioredoxin => 2 H+ + Adenosine 3',5'-bisphosphate + Sulfite + Oxidized thioredoxin  (cytosol)
   Genes: WP_047043453.1 or WP_047048192.1 or WP_047048306.1 or (WP_047043453.1 and WP_047048192.1) or (WP_047043453.1 and WP_047048306.1)

10. 3',5'-bisphosphate nucleotidase, EC 3.1.3.7
   H2O + Adenosine 3',5'-bisphosphate => AMP + Phosphate  (cytosol)
   Genes: WP_047045855.1

11. Phosphoadenylyl-sulfate reductase (glutaredoxin), EC 1.8.4.8
   Glutaredoxin (reduced) + 3'-Phosphoadenylyl sulfate => Glutaredoxin (oxidized) + 2 H+ + Adenosine 3',5'-bisphosphate + Sulfite  (cytosol)
   Genes: WP_047043453.1 or WP_047043858.1 or WP_047046570.1 or (WP_047043453.1 and WP_047043858.1) or (WP_047043453.1 and WP_047046570.1)

12. Serine O-acetyltransferase, EC 2.3.1.30
   Acetyl-CoA + L-Serine <=> O-Acetyl-L-serine + CoA  (cytosol)
   Genes: WP_047047491.1

13. O-acetyl-L-serine sulfhydrylase, EC 2.5.1.47
   O-Acetyl-L-serine + Thiosulfate => Acetate + S-Sulfo-L-cysteine  (cytosol)
   Genes: WP_047045962.1

Genes: WP_047045163.1, WP_047047476.1, WP_047047978.1, WP_047048654.1, WP_047045855.1, WP_047048241.1, WP_047045029.1, WP_047043453.1, WP_047048192.1, WP_047048306.1, WP_047043858.1, WP_047046570.1, WP_047043460.1, WP_047047552.1, WP_047049773.1, WP_047047491.1, WP_047045962.1, WP_047043449.1, WP_047043451.1

Subsystem: Cysteine Metabolism